A KEGG organism pathway
Organism: Yersinia mollaretii (Prokaryotes > Bacteria > Enterobacteria > Yersinia)
The steps and any description are KEGG's general ones. This genome's genes are matched to them by orthology.

[Reaction sequence 1]
1) D-Erythrose 4-phosphate <=> 4-Phospho-D-erythronate. D-Erythrose 4-phosphate + NAD+ + H2O <=> 4-Phospho-D-erythronate + NADH + H+ (R01825, EC 1.2.1.72). Catalysed by D-erythrose 4-phosphate dehydrogenase: epd (HRD69_00900).
2) 4-Phospho-D-erythronate <=> 2-Oxo-3-hydroxy-4-phosphobutanoate. 4-Phospho-D-erythronate + NAD+ <=> 2-Oxo-3-hydroxy-4-phosphobutanoate + NADH + H+ (R04210, EC 1.1.1.290). Catalysed by erythronate-4-phosphate dehydrogenase: pdxB (HRD69_12230).
3) 2-Oxo-3-hydroxy-4-phosphobutanoate <=> O-Phospho-4-hydroxy-L-threonine. O-Phospho-4-hydroxy-L-threonine + 2-Oxoglutarate <=> 2-Oxo-3-hydroxy-4-phosphobutanoate + L-Glutamate (R05085, EC 2.6.1.52). Catalysed by phosphoserine aminotransferase: serC (HRD69_18000).
4) O-Phospho-4-hydroxy-L-threonine => 2-Amino-3-oxo-4-phosphonooxybutyrate. O-Phospho-4-hydroxy-L-threonine + NAD+ <=> 2-Amino-3-oxo-4-phosphonooxybutyrate + NADH + H+ (R05681, EC 1.1.1.262). Catalysed by 4-hydroxythreonine-4-phosphate dehydrogenase: pdxA (HRD69_08905).
5) 2-Amino-3-oxo-4-phosphonooxybutyrate => 3-Amino-2-oxopropyl phosphate. 2-Amino-3-oxo-4-phosphonooxybutyrate <=> 3-Amino-2-oxopropyl phosphate + CO2 (R07406, EC 1.1.1.262). Catalysed by 4-hydroxythreonine-4-phosphate dehydrogenase: pdxA.
6) 3-Amino-2-oxopropyl phosphate => Pyridoxine phosphate. 3-Amino-2-oxopropyl phosphate + 1-Deoxy-D-xylulose 5-phosphate <=> Pyridoxine phosphate + Orthophosphate + 2 H2O (R05838, EC 2.6.99.2). Catalysed by pyridoxine 5-phosphate synthase: pdxJ (HRD69_20145).
7) Pyridoxine phosphate => Pyridoxal phosphate. Pyridoxine phosphate + Oxygen <=> Hydrogen peroxide + Pyridoxal phosphate (R00278, EC 1.4.3.5). Catalysed by pyridoxamine 5'-phosphate oxidase: pdxH (HRD69_16150).

[Further reactions]
O-Phospho-4-hydroxy-L-threonine => 4-Hydroxy-L-threonine. O-Phospho-4-hydroxy-L-threonine + H2O <=> 4-Hydroxy-L-threonine + Orthophosphate (R05086, EC 4.2.3.1). Catalysed by threonine synthase: thrC (HRD69_08755).
Pyridoxal => Pyridoxal phosphate. ATP + Pyridoxal <=> ADP + Pyridoxal phosphate (R00174, EC 2.7.1.35). Catalysed by pyridoxine kinase: pdxY (HRD69_16140).
Pyridoxal phosphate => Pyridoxal. Pyridoxal phosphate + H2O <=> Pyridoxal + Orthophosphate (R00173, EC 3.1.3.74). Catalysed by pyridoxal phosphatase: HRD69_12320; sugar-phosphatase / pyridoxal phosphatase: yigL (HRD69_04135).
Pyridoxine <=> Pyridoxal. Pyridoxine + Oxygen <=> Pyridoxal + Hydrogen peroxide (R01711, EC 1.4.3.5). Catalysed by pyridoxamine 5'-phosphate oxidase: pdxH.
Pyridoxine => Pyridoxine phosphate. ATP + Pyridoxine <=> ADP + Pyridoxine phosphate (R01909, EC 2.7.1.35). Catalysed by pyridoxine kinase: pdxY.
Pyridoxine phosphate => Pyridoxine. Pyridoxine + Orthophosphate <=> Pyridoxine phosphate + H2O (R01911, EC 3.1.3.74). Catalysed by sugar-phosphatase / pyridoxal phosphatase: yigL.
Pyridoxamine phosphate => Pyridoxal phosphate. Pyridoxamine phosphate + H2O + Oxygen <=> Pyridoxal phosphate + Ammonia + Hydrogen peroxide (R00277, EC 1.4.3.5). Catalysed by pyridoxamine 5'-phosphate oxidase: pdxH.
Pyridoxamine <=> Pyridoxal. Pyridoxamine + H2O + Oxygen <=> Pyridoxal + Ammonia + Hydrogen peroxide (R01710, EC 1.4.3.5). Catalysed by pyridoxamine 5'-phosphate oxidase: pdxH.
Pyridoxamine => Pyridoxamine phosphate. ATP + Pyridoxamine <=> ADP + Pyridoxamine phosphate (R02493, EC 2.7.1.35). Catalysed by pyridoxine kinase: pdxY.

The pathway described above: Vitamin B6 metabolism - Yersinia mollaretii
KEGG pathway ymo00750
Class: Metabolism > Metabolism of cofactors and vitamins

[Modules complete in this genome]
Pyridoxal phosphate biosynthesis, erythrose-4P => pyridoxal-P (M00124)
